A KEGG organism pathway
Organism: Bifidobacterium canis SY61
Projected from a reference pathway through KEGG orthologs, so not all of it need apply to this organism.
Only part of this genome's gene assignments is listed here.

## Reactions
- Succinate => Succinyl-CoA. ATP + Succinate + CoA <=> ADP + Orthophosphate + Succinyl-CoA (R00405, EC 6.2.1.5). Catalysed by succinyl-CoA synthetase alpha subunit: sucD (BCSY61_00790); succinyl-CoA synthetase beta subunit: sucC (BCSY61_00780).

This pathway is Carbon fixation pathways in prokaryotes - Bifidobacterium canis SY61.
KEGG pathway bfca00720
Class: Metabolism > Energy metabolism

Carbon fixation is an important pathway for autotrophs living in various environments. Plants and cyanobacteria fix CO2 as organic compounds using solar energy mainly by the reductive pentose phosphate cycle (also called Calvin cycle, Calvin-Benson cycle, or Calvin-Benson-Bassham cycle). There are, at least, five additional carbon fixation pathways known to exist in autotrophic bacteria and archaea, which differ in reducing compounds, energy source, and oxygen sensitivity of enzymes. (i) The reductive citric acid cycle (Arnon-Buchanan cycle) is found in microaerophiles and anaerobes, such as green sulfur bacteria. In one complete turn of this cycle, four molecules of CO2 are fixed by the enzymes that are sensitive to oxygen, resulting in the production of one molecule of oxaloacetate, which is itself an intermediate of the cycle. (ii) The reductive acetyl-CoA pathway (Wood-Ljungdahl pathway) is found in strictly anaerobic bacteria and archaea (Proteobacteria, Planctomycetes, Spirochaetes, and Euryarchaeota), some of which are methane-forming. A bifunctional enzyme, carbon monoxide dehydrogenase/acetyl-CoA synthase, catalyzes the reactions from CO2 to CO and from CO2 to a methyl group, and then to generate acetyl-CoA. (iii) The 3-hydroxypropionate bicycle is found in some green non-sulphur bacteria of the family Chloroflexaceae. In one complete turn of this bicycle, three molecules of bicarbonate are converted into one molecule of pyruvate. In addition, this bicycle provides the secondary benefit of useful intermediates for biosynthesis: acetyl-CoA, glyoxylate, and succinyl-CoA. (iv) The hydroxypropionate-hydroxybutyrate cycle is found in aerobic Crenarchaeota, Acidianus, Metallosphaera, and Sulfolobales. Some of the intermediates and the carboxylation reactions are the same as in the 3-hydroxypropionate bicycle. One complete turn of this cycle generates two molecules of acetyl-CoA, one of which is reutilized in the the cycle and the other is removed for cell material biosynthesis. (v) The dicarboxylate-hydroxybutyrate cycle was named after its intermediates: succinate (a kind of dicarboxylate) and hydroxybutyrate. This cycle has been found only in Ignicoccus hospitals, a strictly anaerobic hyperthermophilic archaea. Recent genome study suggests that this cycle may exist in Desulfurococcales (to which Ignicoccus belongs) and Thermoproteales (a taxon close to the origin of archaea). The first half of the cycle, from acetyl-CoA to succinate-CoA, corresponds to the reductive citric acid cycle and the latter half of the cycle, from succinate-CoA to two molecules of acetyl-CoA, corresponds to the hydroxypropionate-hydroxybutyrate cycle.
